UDP-N-acetyl-alpha-D-glucosamine biosynthesis in Agromyces mariniharenae

Class: Nucleotide-sugar biosynthesis. Proteins placed by automatic annotation (unreviewed entries).

Sub-pathway: UDP-N-acetyl-alpha-D-glucosamine from N-acetyl-alpha-D-glucosamine 1-phosphate
Step 1 of 1: UDP-N-acetylglucosamine diphosphorylase (EC 2.7.7.23); glucosamine-1-phosphate N-acetyltransferase (EC 2.3.1.157). Genes: glmU (FYC51_13455, A0A5S4UUM2)
  N-acetyl-alpha-D-glucosamine 1-phosphate + UTP + H(+) = UDP-N-acetyl-alpha-D-glucosamine + diphosphate [RHEA:13509]
  alpha-D-glucosamine 1-phosphate + acetyl-CoA = N-acetyl-alpha-D-glucosamine 1-phosphate + CoA + H(+) [RHEA:13725]
